XMP biosynthesis via salvage pathway in Mesorhizobium hawassense

Class: Purine metabolism. Proteins placed by automatic annotation (unreviewed entries).

Sub-pathway: XMP from xanthine
Step 1 of 1: xanthine phosphoribosyltransferase (EC 2.4.2.22); hypoxanthine phosphoribosyltransferase (EC 2.4.2.8). Genes: gpt (DPM33_17185, A0A330HMH7)
  XMP + diphosphate = xanthine + 5-phospho-alpha-D-ribose 1-diphosphate [RHEA:10800]
  IMP + diphosphate = hypoxanthine + 5-phospho-alpha-D-ribose 1-diphosphate [RHEA:17973]
  GMP + diphosphate = guanine + 5-phospho-alpha-D-ribose 1-diphosphate [RHEA:25424]
